L-homocysteine biosynthesis in Microbacterium laevaniformans

Class: Amino-acid biosynthesis. Proteins placed by automatic annotation (unreviewed entries).

Sub-pathway: L-homocysteine from S-adenosyl-L-homocysteine
Step 1 of 1: adenosylhomocysteinase (EC 3.13.2.1). Genes: ahcY (Mlaev_02159, A0A150HD24)
  S-adenosyl-L-homocysteine + H2O = L-homocysteine + adenosine [RHEA:21708]
